Organism: Phaseolus vulgaris
Source: PlantRegMap
Method: promoter motif matches that lie in conserved elements or pass the FunTFBS conservation filter

Targets with a functional binding site (FunTFBS) (44):
Phvul.001G011300 Phvul.001G059900 Phvul.001G107800 Phvul.001G216000 Phvul.002G014200 Phvul.002G023400 Phvul.002G060000 Phvul.002G075600 Phvul.002G092100 Phvul.002G094100 Phvul.002G219900 Phvul.002G229600 Phvul.002G309800 Phvul.002G321000 Phvul.003G068400 Phvul.003G107100 Phvul.003G130400 Phvul.003G250100 Phvul.003G284100 Phvul.004G119800 Phvul.005G046200 Phvul.005G095400 Phvul.005G101200 Phvul.005G135600 Phvul.006G148600
Phvul.006G167100 Phvul.006G178800 Phvul.007G158900 Phvul.007G266900 Phvul.007G271800 Phvul.008G012200 Phvul.008G013600 Phvul.008G025100 Phvul.008G087900 Phvul.008G165700 Phvul.008G272600 Phvul.009G070800 Phvul.009G132400 Phvul.009G184300 Phvul.009G240700 Phvul.010G123500 Phvul.011G049300 Phvul.011G064200 Phvul.011G093600

Targets with a motif in a conserved element (119):
Phvul.003G174800, Phvul.004G131400, Phvul.003G283600, Phvul.005G070900, Phvul.009G101300, Phvul.005G127200, Phvul.003G146800, Phvul.001G218600, Phvul.003G233000, Phvul.002G190800, Phvul.008G100100, Phvul.011G035100, Phvul.002G032400, Phvul.009G122600, Phvul.003G134100, Phvul.010G013300, Phvul.005G119100, Phvul.011G120600, Phvul.004G152600, Phvul.011G064300, Phvul.002G103400, Phvul.005G171000, Phvul.002G318100, Phvul.005G071300, Phvul.003G182600,
Phvul.008G286400, Phvul.002G004100, Phvul.001G030800, Phvul.004G148800, Phvul.002G287300, Phvul.009G102500, Phvul.009G201800, Phvul.001G180800, Phvul.006G124600, Phvul.005G060600, Phvul.011G019800, Phvul.006G103500, Phvul.004G023700, Phvul.001G215100, Phvul.010G100500, Phvul.006G077100, Phvul.010G048800, Phvul.003G139100, Phvul.001G134800, Phvul.001G247300, Phvul.006G065900, Phvul.010G021300, Phvul.005G008800, Phvul.006G209000, Phvul.008G101300,
Phvul.002G030100, Phvul.010G127500, Phvul.009G184100, Phvul.007G111300, Phvul.011G117100, Phvul.001G098500, Phvul.011G029400, Phvul.007G205800, Phvul.002G264100, Phvul.001G026200, Phvul.009G023200, Phvul.011G064400, Phvul.004G067800, Phvul.003G030700, Phvul.005G139300, Phvul.003G163600, Phvul.001G035100, Phvul.008G122600, Phvul.001G103700, Phvul.007G149900, Phvul.007G233100, Phvul.008G058300, Phvul.006G132000, Phvul.003G011500, Phvul.005G071400,
Phvul.003G232200, Phvul.001G060600, Phvul.002G313100, Phvul.003G192800, Phvul.001G098300, Phvul.002G285800, Phvul.007G222900, Phvul.008G245600, Phvul.004G174100, Phvul.011G093900, Phvul.009G257700, Phvul.011G121000, Phvul.005G133700, Phvul.011G015500, Phvul.007G167500, Phvul.009G030300, Phvul.002G139700, Phvul.009G253300, Phvul.007G079900, Phvul.005G149200, Phvul.002G050300, Phvul.002G111200, Phvul.009G154600, Phvul.010G113300, Phvul.006G207800,
Phvul.009G106200, Phvul.003G240900, Phvul.011G148000, Phvul.008G285200, Phvul.006G192400, Phvul.002G223500, Phvul.005G123500, Phvul.009G091100, Phvul.009G236300, Phvul.004G069600, Phvul.001G029200, Phvul.006G140200, Phvul.011G014500, Phvul.009G031400, Phvul.006G033800, Phvul.011G073800, Phvul.007G005700, Phvul.004G085800, Phvul.010G086200

Regulon: Phvul.005G181800 targets
